Selenocompound metabolism in Methanopyrus kandleri (strain AV19 / DSM 6324 / JCM 9639 / NBRC 100938)
Subsystem of Path2Models BMID000000140883, a genome-scale metabolic model of Methanopyrus kandleri (strain AV19 / DSM 6324 / JCM 9639 / NBRC 100938). It holds 8 reactions and 7 genes.
The model assigns no subsystems; reactions are grouped by the KEGG pathway of their KEGG reaction, so a group may be only a fragment of its pathway. Arrows are two-way because the pipeline did not curate directions.

reaction | equation | compartment | EC | gene rule | PMID
MNXR15372_i: Hydrogen selenide:NADP+ oxidoreductase | 2 H(+) + 3 H2O + 3 NADP(+) + hydrogen selenide <-> 5 H(+) + selenous acid + 3 NADPH | intracellular | 1.8.1.2, 1.8.1.9 | MK1561 | -
MNXR4805_i: ATP:selenide, water phosphotransferase | H2O + ATP + hydrogen selenide <-> H(+) + selenophosphate + AMP + phosphate | intracellular | 2.7.9.3 | selD [MK1369] | -
MNXR60697_i: selenophosphate:O-phospho-L-seryl-tRNA(Sec) selenium transferase | selenophosphate + H2O + O-Phosphoseryl-tRNA(Sec) <-> 2 phosphate + L-selenocysteinyl-tRNA(Sec) | intracellular | 2.9.1.2 | spcS [MK0672] | -
MNXR55909_i: selenophosphate:L-seryl-tRNASec selenium transferase | H(+) + phosphate + L-selenocysteinyl-tRNA(Sec) <-> selenophosphate + L-seryl-tRNA(Sec) | intracellular | 2.9.1.1 | MK_RS03310 [MK0620] | -
MNXR36495_i: L-seryl-tRNA(Sec) kinase | ATP + L-seryl-tRNA(Sec) <-> O-Phosphoseryl-tRNA(Sec) + ADP | intracellular | 2.7.1.164 | pstK [MK1679] | -
MNXR59708_i: Selenomethionine:tRNAMet ligase (AMP-forming) | diphosphate(3-) + AMP + Sem-tRNA(Met) <-> L-selenomethionine + ATP + tRNA(Met) | intracellular | 6.1.1.10 | metG [MK0850] | -
MNXR61122_i: 5-methyltetrahydropteroyltri-L-glutamate:L-selenohomocysteine Se-methyltransferase | 5 H(+) + L-selenomethionine + tetrahydropteroyltri-L-glutamate(4-) <-> 5 H(+) + selenohomocysteine + 5-methyltetrahydropteroyltri-L-glutamate(4-) | intracellular | 2.1.1.13, 2.1.1.14 | MK_RS03560 [MK0667] | -
MNXR61128_i: methaneselenol:NADP+ oxidoreductase | 2 H2O + 2 NADP(+) + methylselenol <-> 2 H(+) + Methylselenic acid + 2 NADPH | intracellular | 1.8.1.9 | MK1561 | -

Genes: MK1561, selD, metG, pstK, spcS, MK_RS03310, MK_RS03560